Biotin metabolism - Methylomicrobium lacus
KEGG pathway mlau00780
Organism: Methylomicrobium lacus (Prokaryotes > Bacteria > other Gammaproteobacteria > Methylomicrobium)
The steps and any description are KEGG's general ones. This genome's genes are matched to them by orthology.
Only part of this genome's gene assignments is listed here.
Class: Metabolism > Metabolism of cofactors and vitamins

Biotin (vitamin H or vitamin B7) is the essential cofactor of biotin-dependent carboxylases, such as pyruvate carboxylase and acetyl-CoA carboxylase. Mammals cannot synthesize biotin, while in bacteria, fungi, and plants it is synthesized from pimelate thioester through different pathways. In E. coli and many organisms, pimelate thioester is derived from malonyl-ACP. The pathway starts with the methylation to malonyl-ACP methyl ester, followed by the fatty acid chain elongation cycle to form pimeloyl-ACP methyl ester, which is then demethylated to form pimeloyl-ACP. Pimeloyl-ACP is converted to biotin through the final four steps in the biotin bicyclic ring assembly, which are conserved among biotin-producing organisms. In B. subtilis, biotin is derived from pimeloyl-ACP formed by oxidative cleavage of long-chain acyl-ACPs. Some bacteria synthesize biotin from pimeloyl-CoA derived from pimelate. Biotin is covalently attached to biotin-dependent carboxylase by biotin protein ligase, also known as holocarboxylase synthase in mammals, to form an active holocarboxylase. After degradation of the biotinylated carboxylase into biocytin, it is further degraded by biotinidase to release free biotin, which is recycled in holocarboxylase synthesis. Biotin is catabolized by beta-oxidation of the valeric acid side chain or oxidation of sulfur in the heterocyclic ring.

## Pimeloyl-ACP biosynthesis, BioC-BioH pathway, malonyl-ACP => pimeloyl-ACP (module M00572, complete in this genome)
1) Malonyl-[acyl-carrier protein] => Malonyl-[acp] methyl ester. S-Adenosyl-L-methionine + Malonyl-[acyl-carrier protein] <=> S-Adenosyl-L-homocysteine + Malonyl-[acp] methyl ester (R09543, EC 2.1.1.197). Catalysed by malonyl-CoA O-methyltransferase: bioC (ACEPPP_16145).
2) Malonyl-[acp] methyl ester => 3-Ketoglutaryl-[acp] methyl ester. Malonyl-[acp] methyl ester + Malonyl-[acyl-carrier protein] <=> 3-Ketoglutaryl-[acp] methyl ester + CO2 + Acyl-carrier protein (R10115, EC 2.3.1.179). Catalysed by 3-oxoacyl-[acyl-carrier-protein] synthase II: fabF (ACEPPP_04965), ACEPPP_05155.
3) 3-Ketoglutaryl-[acp] methyl ester => 3-Hydroxyglutaryl-[acp] methyl ester. Reaction R10116.
4) 3-Hydroxyglutaryl-[acp] methyl ester => Enoylglutaryl-[acp] methyl ester. 3-Hydroxyglutaryl-[acp] methyl ester <=> Enoylglutaryl-[acp] methyl ester + H2O (R10117, EC 4.2.1.59). Catalysed by 3-hydroxyacyl-[acyl-carrier-protein] dehydratase: fabZ (ACEPPP_10815).
5) Enoylglutaryl-[acp] methyl ester => Glutaryl-[acp] methyl ester. Reaction R10118.
6) Glutaryl-[acp] methyl ester => 3-Ketopimeloyl-[acp] methyl ester. Glutaryl-[acp] methyl ester + Malonyl-[acyl-carrier protein] <=> 3-Ketopimeloyl-[acp] methyl ester + CO2 + Acyl-carrier protein (R10119, EC 2.3.1.179). Catalysed by 3-oxoacyl-[acyl-carrier-protein] synthase II: fabF, ACEPPP_05155.
7) 3-Ketopimeloyl-[acp] methyl ester => 3-Hydroxypimeloyl-[acp] methyl ester. Reaction R10120.
8) 3-Hydroxypimeloyl-[acp] methyl ester => Enoylpimeloyl-[acp] methyl ester. 3-Hydroxypimeloyl-[acp] methyl ester <=> Enoylpimeloyl-[acp] methyl ester + H2O (R10121, EC 4.2.1.59). Catalysed by 3-hydroxyacyl-[acyl-carrier-protein] dehydratase: fabZ.
9) Enoylpimeloyl-[acp] methyl ester => Pimeloyl-[acyl-carrier protein] methyl ester. Reaction R10122.
10) Pimeloyl-[acyl-carrier protein] methyl ester => Pimeloyl-[acyl-carrier protein]. Pimeloyl-[acyl-carrier protein] methyl ester + H2O <=> Pimeloyl-[acyl-carrier protein] + Methanol (R09725, EC 3.1.1.85). Catalysed by pimeloyl-[acyl-carrier protein] methyl ester esterase: bioH (ACEPPP_16150).

## Biotin biosynthesis, pimeloyl-ACP/CoA => biotin (module M00123, complete in this genome)
1) Pimeloyl-[acyl-carrier protein] => 8-Amino-7-oxononanoate. Pimeloyl-[acyl-carrier protein] + L-Alanine <=> 8-Amino-7-oxononanoate + Acyl-carrier protein + CO2 (R10124, EC 2.3.1.47). Catalysed by 8-amino-7-oxononanoate synthase: bioF (ACEPPP_16155).
2) New starting compound: Pimeloyl-CoA => 8-Amino-7-oxononanoate. Pimeloyl-CoA + L-Alanine <=> 8-Amino-7-oxononanoate + CoA + CO2 (R03210, EC 2.3.1.47). Catalysed by 8-amino-7-oxononanoate synthase: bioF.
3) 8-Amino-7-oxononanoate => 7,8-Diaminononanoate. S-Adenosyl-L-methionine + 8-Amino-7-oxononanoate <=> S-Adenosyl-4-methylthio-2-oxobutanoate + 7,8-Diaminononanoate (R03231, EC 2.6.1.62). Catalysed by adenosylmethionine---8-amino-7-oxononanoate aminotransferase: bioA (ACEPPP_10645).
4) 7,8-Diaminononanoate => Dethiobiotin. ATP + 7,8-Diaminononanoate + CO2 <=> ADP + Orthophosphate + Dethiobiotin (R03182, EC 6.3.3.3). Catalysed by dethiobiotin synthetase: bioD (ACEPPP_16140).
5) Dethiobiotin => Biotin. Dethiobiotin + Sulfur donor + 2 S-Adenosyl-L-methionine + 2 e- + 2 H+ <=> Biotin + 2 L-Methionine + 2 5'-Deoxyadenosine (R01078, EC 2.8.1.6). Catalysed by biotin synthase: bioB (ACEPPP_16160).

## Further reactions
- 8-Amino-7-(carboxyamino)nonanoate => Dethiobiotin. 8-Amino-7-(carboxyamino)nonanoate + ATP <=> Dethiobiotin + ADP + Orthophosphate (R12934, EC 6.3.3.3). Catalysed by dethiobiotin synthetase: bioD.
- Biotin => Biotinyl-5'-AMP. ATP + Biotin <=> Diphosphate + Biotinyl-5'-AMP (R01074, EC 6.3.4.15). Catalysed by BirA family transcriptional regulator, biotin operon repressor / biotin---[acetyl-CoA-carboxylase] ligase: birA (ACEPPP_13835).
- Biotinyl-5'-AMP => Holo-[carboxylase]. Biotinyl-5'-AMP + Apo-[carboxylase] <=> AMP + Holo-[carboxylase] (R05145, EC 6.3.4.15). Catalysed by BirA family transcriptional regulator, biotin operon repressor / biotin---[acetyl-CoA-carboxylase] ligase: birA.

## Modules complete in this genome
- Biotin biosynthesis, pimeloyl-ACP/CoA => biotin (M00123)
- Pimeloyl-ACP biosynthesis, BioC-BioH pathway, malonyl-ACP => pimeloyl-ACP (M00572)
